Organism: Gordonia spumicola. Proteins placed by automatic annotation (unreviewed entries).

Member: phosphatidylglycerol--prolipoprotein diacylglyceryl transferase (EC 2.5.1.145). Genes: lgt (nbrc107696_37100, A0A7I9VD88)
  L-cysteinyl-[prolipoprotein] + a 1,2-diacyl-sn-glycero-3-phospho-(1'-sn-glycerol) = an S-1,2-diacyl-sn-glyceryl-L-cysteinyl-[prolipoprotein] + sn-glycerol 1-phosphate + H(+) [RHEA:56712]

Pathway: lipoprotein biosynthesis (diacylglyceryl transfer) (protein modification) in Gordonia spumicola.
